Tetrahydrofolate biosynthesis in Solibacillus silvestris StLB046

Class: Cofactor biosynthesis. Proteins placed by automatic annotation (unreviewed entries).

Sub-pathway: 2-amino-4-hydroxy-6-hydroxymethyl-7,8-dihydropteridine diphosphate from 7,8-dihydroneopterin triphosphate
Step 3 of 4: dihydroneopterin aldolase (EC 4.1.2.25). Genes: SSIL_0005 (F2F164)
  7,8-dihydroneopterin = 6-hydroxymethyl-7,8-dihydropterin + glycolaldehyde [RHEA:10540]
Step 4 of 4: 2-amino-4-hydroxy-6-hydroxymethyldihydropteridine diphosphokinase (EC 2.7.6.3). Genes: SSIL_0004 (F2F163)
  6-hydroxymethyl-7,8-dihydropterin + ATP = (7,8-dihydropterin-6-yl)methyl diphosphate + AMP + H(+) [RHEA:11412]

Sub-pathway: 7,8-dihydrofolate from 2-amino-4-hydroxy-6-hydroxymethyl-7,8-dihydropteridine diphosphate and 4-aminobenzoate
Step 1 of 2: dihydropteroate synthase (EC 2.5.1.15). Genes: SSIL_0006 (F2F165)
  (7,8-dihydropterin-6-yl)methyl diphosphate + 4-aminobenzoate = 7,8-dihydropteroate + diphosphate [RHEA:19949]

Sub-pathway: 5,6,7,8-tetrahydrofolate from 7,8-dihydrofolate
Step 1 of 1: dihydrofolate reductase (EC 1.5.1.3). Genes: SSIL_2086 (F2F4U4)
  (6S)-5,6,7,8-tetrahydrofolate + NADP(+) = 7,8-dihydrofolate + NADPH + H(+) [RHEA:15009]
